Organism: Agrobacterium tomkonis CFBP 6623. Proteins placed by automatic annotation (unreviewed entries).

Sub-pathway: 3-deoxy-D-manno-octulosonate from D-ribulose 5-phosphate
Step 2 of 3: 3-deoxy-8-phosphooctulonate synthase (EC 2.5.1.55). Genes: kdsA (AGR3A_Cc260076, A0A1S7PHM7)
  D-arabinose 5-phosphate + phosphoenolpyruvate + H2O = 3-deoxy-alpha-D-manno-2-octulosonate-8-phosphate + phosphate [RHEA:14053]

Pathway: 3-deoxy-D-manno-octulosonate biosynthesis (carbohydrate biosynthesis) in Agrobacterium tomkonis CFBP 6623.
